Pyruvate fermentation in Segatella oris C735

Class: Fermentation. Proteins placed by automatic annotation (unreviewed entries).

Sub-pathway: formate from pyruvate
Step 1 of 1: formate C-acetyltransferase (EC 2.3.1.54). Genes: HMPREF0665_02142 (D7NF10)
  formate + acetyl-CoA = pyruvate + CoA [RHEA:11844]
